Protein homeostasis > proteolysis > serine peptidase activities > Rhomboid-type protease activities > Rhomboid-type serine peptidase *(RBL11)
Solanum tuberosum, MapMan bin assignment (Mercator4 v7, UniTato)

Identifier: 19.3.2.6.3
Parent bin: Protein homeostasis > proteolysis > serine peptidase activities > Rhomboid-type protease activities

Genes assigned to this bin (1):
- Soltu.DM.08G017390
